Organism: Cucumis sativus L.
Source: MapMan bin assignment (PLAZA 5.0)

Transcription factor (2):
CsaV3_3G033350, CsaV3_1G004720

Protein (5):
CsaV3_4G029660 CsaV3_5G036860 CsaV3_2G003860 CsaV3_3G040160 CsaV3_2G003870

MapMan bin: External stimuli response > pathogen > defense mechanisms > WRKY33-dependent plant immunity
Identifier: 26.9.3.3
Parent bin: External stimuli response > pathogen > defense mechanisms
Child terms with annotated genes: External stimuli response > pathogen > defense mechanisms > WRKY33-dependent plant immunity > transcription factor (WRKY33) (2); External stimuli response > pathogen > defense mechanisms > WRKY33-dependent plant immunity > WRKY33-activating protein (SIB) (5)
